Riboflavin biosynthesis in Helicobacter winghamensis

Class: Cofactor biosynthesis. Proteins placed by automatic annotation (unreviewed entries).

Sub-pathway: 2-hydroxy-3-oxobutyl phosphate from D-ribulose 5-phosphate
Step 1 of 1: 3,4-dihydroxy-2-butanone-4-phosphate synthase (EC 4.1.99.12). Genes: ribB (BCM31_00200, A0A2N3PHQ3)
  D-ribulose 5-phosphate = (2S)-2-hydroxy-3-oxobutyl phosphate + formate + H(+) [RHEA:18457]

Sub-pathway: 5-amino-6-(D-ribitylamino)uracil from GTP
Step 1 of 4: GTP cyclohydrolase II (EC 3.5.4.25). Genes: ribA (BCM31_03115, A0A2N3PI57)
  GTP + 4 H2O = 2,5-diamino-6-hydroxy-4-(5-phosphoribosylamino)-pyrimidine + formate + 2 phosphate + 3 H(+) [RHEA:23704]

Sub-pathway: riboflavin from 2-hydroxy-3-oxobutyl phosphate and 5-amino-6-(D-ribitylamino)uracil
Step 1 of 2: 6,7-dimethyl-8-ribityllumazine synthase (EC 2.5.1.78). Genes: ribH (BCM31_06915, A0A2N3PJN9)
  (2S)-2-hydroxy-3-oxobutyl phosphate + 5-amino-6-(D-ribitylamino)uracil = 6,7-dimethyl-8-(1-D-ribityl)lumazine + phosphate + 2 H2O + H(+) [RHEA:26152]

Not placed at a step:
Other members. Genes: BCM31_06260 (A0A2N3PLN7)
